Phosphatidylglycerol biosynthesis in Marininema halotolerans

Class: Phospholipid metabolism. Proteins placed by automatic annotation (unreviewed entries).

Sub-pathway: phosphatidylglycerol from CDP-diacylglycerol
Step 1 of 2: CDP-diacylglycerol--glycerol-3-phosphate 1-phosphatidyltransferase (EC 2.7.8.5). Genes: SAMN05444972_104164 (A0A1I6R5Y9)
  a CDP-1,2-diacyl-sn-glycerol + sn-glycerol 3-phosphate = a 1,2-diacyl-sn-glycero-3-phospho-(1'-sn-glycero-3'-phosphate) + CMP + H(+) [RHEA:12593]

Not placed at a step:
Other members. Genes: SAMN05444972_101297 (A0A1I6P1J8)
